MapMan bin: Lipid metabolism > lipid degradation > phospholipase activities
Species: Carpinus fangiana
Database: MapMan bin assignment (PLAZA 5.0)
Identifier: 5.7.2
Parent bin: Lipid metabolism > lipid degradation
Child terms with annotated genes: Lipid metabolism > lipid degradation > phospholipase activities > phospholipase A1 activities (22); Lipid metabolism > lipid degradation > phospholipase activities > phospholipase A2 activities (20); Lipid metabolism > lipid degradation > phospholipase activities > phospholipase C activities (5); Lipid metabolism > lipid degradation > phospholipase activities > phospholipase D activities (13)

Lipid metabolism > lipid degradation > phospholipase activities > phospholipase A1 activities (22):
Cfa000254, Cfa000585, Cfa000586, Cfa000588, Cfa000881, Cfa000883, Cfa000884, Cfa002329, Cfa005752, Cfa005823, Cfa006791, Cfa008084, Cfa008562, Cfa011067, Cfa011068, Cfa012610, Cfa012678, Cfa013037, Cfa013219, Cfa019964, Cfa021363, Cfa021364

Lipid metabolism > lipid degradation > phospholipase activities > phospholipase A2 activities (20):
Cfa020906 Cfa018519 Cfa021505 Cfa020933 Cfa016181 Cfa004002 Cfa015613 Cfa003990 Cfa006353 Cfa020937 Cfa020938 Cfa000250 Cfa018518 Cfa006145 Cfa018517 Cfa003991 Cfa020936 Cfa003121 Cfa018521 Cfa020939

Lipid metabolism > lipid degradation > phospholipase activities > phospholipase C activities (5):
- Cfa011688
- Cfa018783
- Cfa009855
- Cfa009856
- Cfa003676

Lipid metabolism > lipid degradation > phospholipase activities > phospholipase D activities (13):
Cfa001812 Cfa015437 Cfa007033 Cfa001977 Cfa014014 Cfa012083 Cfa013152 Cfa006662 Cfa003596 Cfa012086 Cfa003384 Cfa012084 Cfa013151
